Organism: Escherichia coli O55:H7 str. CB9615
Category: Metabolite Pathway / Metabolic
Propagated by homology from SMP0002073

Description
The pathway begins with the introduction of deoxycytidine into the cytosol, either through a nupG symporter or a nupC symporter. Once inside it is deaminated when reacting with a water molecule, a hydrogen ion and a deoxycytidine deaminase resulting in the release of an ammonium and a deoxyuridine. Deoxyuridine can also be imported through a nupG symporter or a nupC symporter. Deoxyuridine can react with an ATP through a deoxyuridine kinase resulting in the release of a ADP , a hydrogen ion and a dUMP. Deoxyuridine can also react with a phosphate through a uracil phosphorylase resulting in the release of a uracil and a deoxy-alpha-D-ribose 1-phosphate. This compound in turn reacts with a thymine through a thymidine phosphorylase resulting in the release of a phosphate and a thymidine. Thymidine in turn reacts with an ATP through a thymidine kinase resulting in a release of an ADP, a hydrogen ion and a dTMP

Proteins
Nucleoside permease nupC; Nucleoside permease nupG; Thymidine kinase; Thymidine phosphorylase; Cytidine deaminase

Genes in the diagram
nupC, nupG, deoA

Compounds and other labels in the diagram
5-Thymidylic acid; Ammonium; Deoxycytidine; Deoxyribose 1-phosphate; Deoxyuridine; Magnesium; Thymidine; thymidine phosphorylase; Thymine; Uracil

Reactions among these elements
1. Deoxycytidine + Water + Hydrogen Ion => Ammonium + Deoxyuridine; catalysed by cytidine deaminase
2. Deoxyuridine + Phosphate => Uracil + Deoxyribose 1-phosphate; catalysed by Thymidine phosphorylase
3. Thymidine + Phosphate => Thymine + Deoxyribose 1-phosphate; catalysed by Thymidine phosphorylase

References
PMID 2060797, PMID 2041474, PMID 7773397, PMID 7610040, PMID 9278503, PMID 16738553, PMID 2575702, PMID 1567863, PMID 8022285, PMID 9205837, PMID 3311747

Pathway: Salvage Pathways of Pyrimidine Deoxyribonucleotides (SMP0502162)